Alpha-ribazole biosynthesis in Paraburkholderia ultramafica

Class: Nucleoside biosynthesis. Proteins placed by automatic annotation (unreviewed entries).

Sub-pathway: alpha-ribazole from 5,6-dimethylbenzimidazole
Step 1 of 2: nicotinate-nucleotide--dimethylbenzimidazole phosphoribosyltransferase (EC 2.4.2.21). Genes: cobT (LMG28614_03176, A0A6S7B9T8)
  5,6-dimethylbenzimidazole + nicotinate beta-D-ribonucleotide = alpha-ribazole 5'-phosphate + nicotinate + H(+) [RHEA:11196]
